Photosynthesis > calvin cycle > fructose-1,6-bisphosphatase
Marchantia polymorpha, MapMan bin assignment (PLAZA 5.0)

Identifier: 1.2.6
Parent bin: Photosynthesis > calvin cycle

Genes assigned to this bin (1):
- Mapoly0047s0030
